Carotenoid biosynthesis - Paragemmobacter aquarius
KEGG pathway geh00906
Organism: Paragemmobacter aquarius (Prokaryotes > Bacteria > Alphaproteobacteria > Paragemmobacter)
The steps and any description are KEGG's general ones. This genome's genes are matched to them by orthology.
Class: Metabolism > Metabolism of terpenoids and polyketides

Lycopene biosynthesis, geranylgeranyl-PP => lycopene (module M00097, complete in this genome):
Step 1: Geranylgeranyl diphosphate => Prephytoene diphosphate. 2 Geranylgeranyl diphosphate <=> Diphosphate + Prephytoene diphosphate (R02065, EC 2.5.1.32). Catalysed by 15-cis-phytoene synthase: HYN69_05490, HYN69_08030.
Step 2: Prephytoene diphosphate => 15-cis-Phytoene. Prephytoene diphosphate <=> Diphosphate + 15-cis-Phytoene (R04218, EC 2.5.1.32). Catalysed by 15-cis-phytoene synthase: HYN69_05490, HYN69_08030.
Step 3: 15-cis-Phytoene => 15,9'-dicis-Phytofluene. Reaction R09653. No gene is listed for this step.
Step 4: 15,9'-dicis-Phytofluene => 9,15,9'-tricis-zeta-Carotene. Reaction R09654. No gene is listed for this step.
Step 5: 9,15,9'-tricis-zeta-Carotene => 9,9'-dicis-zeta-Carotene. Reaction R09655. No gene is listed for this step.
Step 6: 9,9'-dicis-zeta-Carotene => 7,9,9'-tricis-Neurosporene. Reaction R09656. No gene is listed for this step.
Step 7: 7,9,9'-tricis-Neurosporene => 7,9,7',9'-tetracis-Lycopene. Reaction R09658. No gene is listed for this step.
Step 8: 7,9,7',9'-tetracis-Lycopene => Lycopene. Reaction R07512. No gene is listed for this step.
Step 9: From the product of step 2: 15-cis-Phytoene => all-trans-Phytofluene. 15-cis-Phytoene + Acceptor <=> all-trans-Phytofluene + Reduced acceptor (R09692, EC 1.3.99.28, 1.3.99.29, 1.3.99.31). Catalysed by phytoene desaturase: HYN69_05485.
Step 10: all-trans-Phytofluene => all-trans-zeta-Carotene. all-trans-Phytofluene + Acceptor <=> all-trans-zeta-Carotene + Reduced acceptor (R04787, EC 1.3.99.28, 1.3.99.29, 1.3.99.31). Catalysed by phytoene desaturase: HYN69_05485.
Step 11: all-trans-zeta-Carotene => all-trans-Neurosporene. all-trans-zeta-Carotene + Reduced acceptor + Oxygen <=> all-trans-Neurosporene + 2 H2O + Acceptor (R04798, EC 1.3.99.26, 1.3.99.28, 1.3.99.31). Catalysed by phytoene desaturase: HYN69_05485.
Step 12: all-trans-Neurosporene => Lycopene. all-trans-Neurosporene + Reduced acceptor + Oxygen <=> Lycopene + Acceptor + 2 H2O (R04800, EC 1.3.99.26, 1.3.99.31). Catalysed by phytoene desaturase: HYN69_05485.

Spirilloxanthin biosynthesis, bacteria, lycopene => spirilloxanthin (module M01039, complete in this genome):
Step 1: Lycopene => 1-Hydroxy-1,2-dihydrolycopene. Lycopene + H2O <=> 1-Hydroxy-1,2-dihydrolycopene (R07519, EC 4.2.1.131). Catalysed by carotenoid 1,2-hydratase: HYN69_05500.
Step 2: 1-Hydroxy-1,2-dihydrolycopene => 3,4-Dehydrorhodopin. 1-Hydroxy-1,2-dihydrolycopene + Acceptor <=> 3,4-Dehydrorhodopin + Reduced acceptor (R07520, EC 1.3.99.27). Catalysed by 1-hydroxycarotenoid 3,4-desaturase: HYN69_05505.
Step 3: 3,4-Dehydrorhodopin => Anhydrorhodovibrin. 3,4-Dehydrorhodopin + S-Adenosyl-L-methionine <=> Anhydrorhodovibrin + S-Adenosyl-L-homocysteine (R07521, EC 2.1.1.210). Catalysed by demethylspheroidene O-methyltransferase: HYN69_05515.
Step 4: Anhydrorhodovibrin => Rhodovibrin. Anhydrorhodovibrin + H2O <=> Rhodovibrin (R07522, EC 4.2.1.131). Catalysed by carotenoid 1,2-hydratase: HYN69_05500.
Step 5: Rhodovibrin <=> Hydroxyspirilloxanthin (R07523, EC 1.3.99.27). Catalysed by 1-hydroxycarotenoid 3,4-desaturase: HYN69_05505.
Step 6: Hydroxyspirilloxanthin => Spirilloxanthin. Hydroxyspirilloxanthin + S-Adenosyl-L-methionine <=> Spirilloxanthin + S-Adenosyl-L-homocysteine (R07524, EC 2.1.1.210). Catalysed by demethylspheroidene O-methyltransferase: HYN69_05515.

Further reactions:
* gamma-Carotene => 1'-Hydroxy-gamma-carotene. gamma-Carotene + H2O <=> 1'-Hydroxy-gamma-carotene (R07516, EC 4.2.1.131). Catalysed by carotenoid 1,2-hydratase: HYN69_05500.
* 1'-Hydroxy-1',2'-dihydro-beta,psi-caroten-4'-one => Thiothece-474. 1'-Hydroxy-1',2'-dihydro-beta,psi-caroten-4'-one + S-Adenosyl-L-methionine <=> Thiothece-474 + S-Adenosyl-L-homocysteine (R12753, EC 2.1.1.210). Catalysed by demethylspheroidene O-methyltransferase: HYN69_05515.
* Prephytoene diphosphate => 15-cis-Phytoene. Prephytoene diphosphate <=> all-trans-Phytoene + Diphosphate (R07270, EC 2.5.1.32). Catalysed by 15-cis-phytoene synthase: HYN69_05490, HYN69_08030.
* all-trans-Neurosporene => Chloroxanthin. all-trans-Neurosporene + H2O <=> Chloroxanthin (R07532, EC 4.2.1.131). Catalysed by carotenoid 1,2-hydratase: HYN69_05500.
* Chloroxanthin => 3,4-Dihydrospheroidene. Chloroxanthin + S-Adenosyl-L-methionine <=> 3,4-Dihydrospheroidene + S-Adenosyl-L-homocysteine (R07533, EC 2.1.1.210). Catalysed by demethylspheroidene O-methyltransferase: HYN69_05515.
* Chloroxanthin <=> Demethylspheroidene (R07534, EC 1.3.99.27). Catalysed by 1-hydroxycarotenoid 3,4-desaturase: HYN69_05505.
* Demethylspheroidene => Spheroidene. Demethylspheroidene + S-Adenosyl-L-methionine <=> Spheroidene + S-Adenosyl-L-homocysteine (R07535, EC 2.1.1.210). Catalysed by demethylspheroidene O-methyltransferase: HYN69_05515.
* Spheroidene => Hydroxyspheroidene. Spheroidene + H2O <=> Hydroxyspheroidene (R07536, EC 4.2.1.131). Catalysed by carotenoid 1,2-hydratase: HYN69_05500.
* Hydroxyspheroidene => Hydroxyspheroidenone. Hydroxyspheroidene + 2 Oxygen + 4 Reduced ferredoxin + 4 H+ <=> Hydroxyspheroidenone + 3 H2O + 4 Oxidized ferredoxin (R07538, EC 1.14.15.9). Catalysed by spheroidene monooxygenase: HYN69_05480.
* Spheroidene => Spheroidenone. Spheroidene + 2 Oxygen + 4 Reduced ferredoxin + 4 H+ <=> Spheroidenone + 3 H2O + 4 Oxidized ferredoxin (R07537, EC 1.14.15.9). Catalysed by spheroidene monooxygenase: HYN69_05480.
* Spheroidenone => Hydroxyspheroidenone. Spheroidenone + H2O <=> Hydroxyspheroidenone (R07539, EC 4.2.1.131). Catalysed by carotenoid 1,2-hydratase: HYN69_05500.
* 1-Hydroxy-1,2-dihydrolycopene => 3,4-Dihydroanhydrorhodovibrin. 1-Hydroxy-1,2-dihydrolycopene + S-Adenosyl-L-methionine <=> 3,4-Dihydroanhydrorhodovibrin + S-Adenosyl-L-homocysteine (R07527, EC 2.1.1.210). Catalysed by demethylspheroidene O-methyltransferase: HYN69_05515.
* 3,4-Dihydroanhydrorhodovibrin => 3',4'-Dihydrorhodovibrin. 3,4-Dihydroanhydrorhodovibrin + H2O <=> 3',4'-Dihydrorhodovibrin (R07528, EC 4.2.1.131). Catalysed by carotenoid 1,2-hydratase: HYN69_05500.
* 3',4'-Dihydrorhodovibrin => 3,4,3',4'-Tetrahydrospirilloxanthin. 3',4'-Dihydrorhodovibrin + S-Adenosyl-L-methionine <=> 3,4,3',4'-Tetrahydrospirilloxanthin + S-Adenosyl-L-homocysteine (R07529, EC 2.1.1.210). Catalysed by demethylspheroidene O-methyltransferase: HYN69_05515.
* Spirilloxanthin => 2-Ketospirilloxanthin. Spirilloxanthin + 2 Oxygen + 4 Reduced ferredoxin + 4 H+ <=> 2-Ketospirilloxanthin + 3 H2O + 4 Oxidized ferredoxin (R07525, EC 1.14.15.9). Catalysed by spheroidene monooxygenase: HYN69_05480.
* 2-Ketospirilloxanthin => 2,2'-Diketospirilloxanthin. 2-Ketospirilloxanthin + 2 Oxygen + 4 Reduced ferredoxin + 4 H+ <=> 2,2'-Diketospirilloxanthin + 3 H2O + 4 Oxidized ferredoxin (R07526, EC 1.14.15.9). Catalysed by spheroidene monooxygenase: HYN69_05480.
* Chlorobactene => Hydroxychlorobactene. Chlorobactene + H2O <=> Hydroxychlorobactene (R07543, EC 4.2.1.131). Catalysed by carotenoid 1,2-hydratase: HYN69_05500.
* 1'-Hydroxy-gamma-carotene <=> 1'-Hydroxytorulene (R07517, EC 1.14.99.-). Catalysed by 1-hydroxycarotenoid 3,4-desaturase: HYN69_05505.

Modules complete in this genome:
* Lycopene biosynthesis, geranylgeranyl-PP => lycopene (M00097)
* Spirilloxanthin biosynthesis, bacteria, lycopene => spirilloxanthin (M01039)
